Organism: Candidatus Kuenenia stuttgartensis. Proteins placed by automatic annotation (unreviewed entries).

Sub-pathway: D-alanine from L-alanine
Step 1 of 1: alanine racemase (EC 5.1.1.1). Genes: alr (KSMBR1_3380, A0A2C9CJN7)
  L-alanine = D-alanine [RHEA:20249]

Pathway: D-alanine biosynthesis (amino-acid biosynthesis) in Candidatus Kuenenia stuttgartensis.
